EMBL GEMs Streptomyces ghanaensis ATCC 14672: Cell Envelope Biosynthesis
Organism: Streptomyces ghanaensis ATCC 14672
120 reactions and 56 genes.
The model file names no subsystems; reactions are grouped by the subsystem or pathway that their identifiers have in BiGG, VMH, KEGG or MetaCyc, so a group may be only a fragment of its pathway.

- Acetoacetyl-ACP + H+ + NADPH <-> (3R)-3-Hydroxyacyl-[acyl-carrier protein] + NADP+ in the cytosol. 3-oxoacyl-[acyl-carrier-protein] reductase (n-C4:0) (EC 1.1.1.100), encoded by WP_004981596.1 or WP_004990944.1 or WP_004992094.1 or WP_004992415.1.
- (3R)-3-Hydroxyacyl-[acyl-carrier protein] -> But-2-enoyl-[acyl-carrier protein] + H2O in the cytosol. 3-hydroxyacyl-[acyl-carrier-protein] dehydratase (n-C4:0) (EC 4.2.1.58), encoded by WP_004981594.1.
- But-2-enoyl-[acyl-carrier protein] + H+ + NADH -> Butyryl-ACP (n-C4:0ACP) + NAD+ in the cytosol. Enoyl-[acyl-carrier-protein] reductase (NADH) (n-C4:0) (EC 2.3.1.-), no gene assigned.
- Butyryl-ACP (n-C4:0ACP) + H+ + Malonyl-[acyl-carrier protein] -> 3-Oxohexanoyl-[acyl-carrier protein] + Acyl carrier protein + CO2 in the cytosol. 3-oxoacyl-[acyl-carrier-protein] synthase (n-C6:0) (EC 2.3.1.86), encoded by WP_004988655.1 or WP_004991632.1 or WP_004993799.1 or WP_004994400.1.
- 3-Oxohexanoyl-[acyl-carrier protein] + H+ + NADPH <-> (R)-3-Hydroxyhexanoyl-[acyl-carrier protein] + NADP+ in the cytosol. 3-oxoacyl-[acyl-carrier-protein] reductase (n-C6:0) (EC 2.3.1.86), encoded by WP_004981596.1 or WP_004990944.1 or WP_004992094.1 or WP_004992415.1.
- (R)-3-Hydroxyhexanoyl-[acyl-carrier protein] -> H2O + Trans-Hex-2-enoyl-[acyl-carrier protein] in the cytosol. 3-hydroxyacyl-[acyl-carrier-protein] dehydratase (n-C6:0) (EC 4.2.1.59), encoded by WP_004981594.1.
- H+ + NADPH + Trans-Hex-2-enoyl-[acyl-carrier protein] -> Hexanoyl-ACP (n-C6:0ACP) + NADP+ in the cytosol. Enoyl-[acyl-carrier-protein] reductase (NADPH) (n-C6:0) (EC 2.3.1.86), no gene assigned.
- H+ + Hexanoyl-ACP (n-C6:0ACP) + Malonyl-[acyl-carrier protein] -> 3-Oxooctanoyl-[acyl-carrier protein] + Acyl carrier protein + CO2 in the cytosol. 3-oxoacyl-[acyl-carrier-protein] synthase (n-C8:0) (EC 2.3.1.86), encoded by WP_004988655.1 or WP_004991632.1 or WP_004993799.1 or WP_004994400.1.
- 3-Oxooctanoyl-[acyl-carrier protein] + H+ + NADPH <-> (R)-3-Hydroxyoctanoyl-[acyl-carrier protein] + NADP+ in the cytosol. 3-oxoacyl-[acyl-carrier-protein] reductase (n-C8:0) (EC 2.3.1.86), encoded by WP_004981596.1 or WP_004990944.1 or WP_004992094.1 or WP_004992415.1.
- (R)-3-Hydroxyoctanoyl-[acyl-carrier protein] -> H2O + Trans-Oct-2-enoyl-[acyl-carrier protein] in the cytosol. 3-hydroxyacyl-[acyl-carrier-protein] dehydratase (n-C8:0) (EC 4.2.1.59), encoded by WP_004981594.1.
- H+ + NADH + Trans-Oct-2-enoyl-[acyl-carrier protein] -> NAD+ + Octanoyl-ACP (n-C8:0ACP) in the cytosol. Enoyl-[acyl-carrier-protein] reductase (NADH) (n-C8:0) (EC 2.3.1.-), no gene assigned.
- H+ + Malonyl-[acyl-carrier protein] + Octanoyl-ACP (n-C8:0ACP) -> 3-Oxodecanoyl-[acyl-carrier protein] + Acyl carrier protein + CO2 in the cytosol. 3-oxoacyl-[acyl-carrier-protein] synthase (n-C10:0) (EC 2.3.1.86), encoded by WP_004988655.1 or WP_004991632.1 or WP_004993799.1 or WP_004994400.1.
- 3-Oxodecanoyl-[acyl-carrier protein] + H+ + NADPH <-> (R)-3-Hydroxydecanoyl-[acyl-carrier protein] + NADP+ in the cytosol. 3-oxoacyl-[acyl-carrier-protein] reductase (n-C10:0) (EC 2.3.1.86), encoded by WP_004981596.1 or WP_004990944.1 or WP_004992094.1 or WP_004992415.1.
- (R)-3-Hydroxydecanoyl-[acyl-carrier protein] -> H2O + Trans-Dec-2-enoyl-[acyl-carrier protein] in the cytosol. 3-hydroxyacyl-[acyl-carrier-protein] dehydratase (n-C10:0) (EC 4.2.1.59), encoded by WP_004981594.1.
- Trans-Dec-2-enoyl-[acyl-carrier protein] <-> Cis-dec-3-enoyl-[acyl-carrier protein] (n-C10:1) in the cytosol. Trans-2-decenoyl-ACP isomerase, no gene assigned.
- Cis-dec-3-enoyl-[acyl-carrier protein] (n-C10:1) + H+ + Malonyl-[acyl-carrier protein] -> 3-oxo-cis-dodec-5-enoyl-[acyl-carrier protein] + Acyl carrier protein + CO2 in the cytosol. 3-oxoacyl-[acyl-carrier-protein] synthase (n-C12:1) (EC 2.3.1.41), encoded by WP_004988655.1 or WP_004991632.1 or WP_004993799.1 or WP_004994400.1.
- 3-oxo-cis-dodec-5-enoyl-[acyl-carrier protein] + H+ + NADPH -> (R)-3-hydroxy-cis-dodec-5-enoyl-[acyl-carrier protein] + NADP+ in the cytosol. 3-oxoacyl-[acyl-carrier-protein] reductase (n-C12:1) (EC 1.1.1.100), encoded by WP_004981596.1 or WP_004990944.1 or WP_004992094.1 or WP_004992415.1.
- (R)-3-hydroxy-cis-dodec-5-enoyl-[acyl-carrier protein] -> H2O + Trans-3-cis-5-dodecenoyl-[acyl-carrier protein] in the cytosol. 3-hydroxyacyl-[acyl-carrier-protein] dehydratase (n-C12:1) (EC 4.2.1.61), encoded by WP_004981594.1.
- H+ + NADH + Trans-3-cis-5-dodecenoyl-[acyl-carrier protein] -> Cis-dodec-5-enoyl-[acyl-carrier protein] (n-C12:1) + NAD+ in the cytosol. Enoyl-[acyl-carrier-protein] reductase (NADH) (n-C12:1) (EC 1.3.1.9), no gene assigned.
- Cis-dodec-5-enoyl-[acyl-carrier protein] (n-C12:1) + H+ + Malonyl-[acyl-carrier protein] -> 3-oxo-cis-myristol-7-eoyl-[acyl-carrier protein] + Acyl carrier protein + CO2 in the cytosol. 3-oxoacyl-[acyl-carrier-protein] synthase (n-C14:1) (EC 2.3.1.41), encoded by WP_004988655.1 or WP_004991632.1 or WP_004993799.1 or WP_004994400.1.
- 3-oxo-cis-myristol-7-eoyl-[acyl-carrier protein] + H+ + NADPH -> (R)-3-hydroxy-cis-myristol-7-eoyl-[acyl-carrier protein] + NADP+ in the cytosol. 3-oxoacyl-[acyl-carrier-protein] reductase (n-C14:1) (EC 1.1.1.100), encoded by WP_004981596.1 or WP_004990944.1 or WP_004992094.1 or WP_004992415.1.
- (R)-3-hydroxy-cis-myristol-7-eoyl-[acyl-carrier protein] -> H2O + Trans-3-cis-7-myristoleoyl-[acyl-carrier protein] in the cytosol. 3-hydroxyacyl-[acyl-carrier-protein] dehydratase (n-C14:1) (EC 4.2.1.61), encoded by WP_004981594.1.
- H+ + NADH + Trans-3-cis-7-myristoleoyl-[acyl-carrier protein] -> NAD+ + Cis-tetradec-7-enoyl-[acyl-carrier protein] (n-C14:1) in the cytosol. Enoyl-[acyl-carrier-protein] reductase (NADH) (n-C14:1) (EC 1.3.1.9), no gene assigned.
- H+ + Malonyl-[acyl-carrier protein] + Cis-tetradec-7-enoyl-[acyl-carrier protein] (n-C14:1) -> 3-oxo-cis-palm-9-eoyl-[acyl-carrier protein] + Acyl carrier protein + CO2 in the cytosol. 3-oxoacyl-[acyl-carrier-protein] synthase (n-C16:1) (EC 2.3.1.41), encoded by WP_004988655.1 or WP_004991632.1 or WP_004993799.1 or WP_004994400.1.
- 3-oxo-cis-palm-9-eoyl-[acyl-carrier protein] + H+ + NADPH -> (R)-3-hydroxy-cis-palm-9-eoyl-[acyl-carrier protein] + NADP+ in the cytosol. 3-oxoacyl-[acyl-carrier-protein] reductase (n-C16:1) (EC 1.1.1.100), encoded by WP_004981596.1 or WP_004990944.1 or WP_004992094.1 or WP_004992415.1.
- (R)-3-hydroxy-cis-palm-9-eoyl-[acyl-carrier protein] -> H2O + Trans-3-cis-9-palmitoleoyl-[acyl-carrier protein] in the cytosol. 3-hydroxyacyl-[acyl-carrier-protein] dehydratase (n-C16:1) (EC 4.2.1.61), encoded by WP_004981594.1.
- H+ + NADH + Trans-3-cis-9-palmitoleoyl-[acyl-carrier protein] -> Cis-hexadec-9-enoyl-[acyl-carrier protein] (n-C16:1) + NAD+ in the cytosol. Enoyl-[acyl-carrier-protein] reductase (NADH) (n-C16:1) (EC 1.3.1.9), no gene assigned.
- H+ + Cis-hexadec-9-enoyl-[acyl-carrier protein] (n-C16:1) + Malonyl-[acyl-carrier protein] -> 3-oxo-cis-vacc-11-enoyl-[acyl-carrier protein] + Acyl carrier protein + CO2 in the cytosol. 3-oxoacyl-[acyl-carrier-protein] synthase (n-C18:1) (EC 2.3.1.179), encoded by WP_004988655.1 or WP_004991632.1 or WP_004993799.1 or WP_004994400.1.
- 3-oxo-cis-vacc-11-enoyl-[acyl-carrier protein] + H+ + NADPH -> (R)-3-hydroxy-cis-vacc-11-enoyl-[acyl-carrier protein] + NADP+ in the cytosol. 3-oxoacyl-[acyl-carrier-protein] reductase (n-C18:1) (EC 1.1.1.100), encoded by WP_004981596.1 or WP_004990944.1 or WP_004992094.1 or WP_004992415.1.
- (R)-3-hydroxy-cis-vacc-11-enoyl-[acyl-carrier protein] -> H2O + Trans-3-cis-11-vacceoyl-[acyl-carrier protein] in the cytosol. 3-hydroxyacyl-[acyl-carrier-protein] dehydratase (n-C18:1) (EC 4.2.1.61), encoded by WP_004981594.1.
- H+ + NADPH + Trans-3-cis-11-vacceoyl-[acyl-carrier protein] -> NADP+ + Cis-octadec-11-enoyl-[acyl-carrier protein] (n-C18:1) in the cytosol. Enoyl-[acyl-carrier-protein] reductase (NADPH) (n-C18:1) (EC 1.3.1.10), no gene assigned.
- Acyl carrier protein + ATP + Tetradecanoate (n-C14:0) -> AMP + Myristoyl-ACP (n-C14:0ACP) + Diphosphate in the cytosol. Acyl-[acyl-carrier-protein] synthetase (n-C14:0) (EC 6.2.1.20), encoded by WP_004982022.1.
- H+ + Malonyl-[acyl-carrier protein] + Myristoyl-ACP (n-C14:0ACP) -> 3-Oxohexadecanoyl-[acyl-carrier protein] + Acyl carrier protein + CO2 in the cytosol. 3-oxoacyl-[acyl-carrier-protein] synthase (n-C16:0) (EC 2.3.1.86), encoded by WP_004988655.1 or WP_004991632.1 or WP_004993799.1 or WP_004994400.1.
- 3-Oxohexadecanoyl-[acyl-carrier protein] + H+ + NADPH <-> R-3-hydroxypalmitoyl-[acyl-carrier protein] + NADP+ in the cytosol. 3-oxoacyl-[acyl-carrier-protein] reductase (n-C16:0) (EC 2.3.1.86), encoded by WP_004981596.1 or WP_004990944.1 or WP_004992094.1 or WP_004992415.1.
- R-3-hydroxypalmitoyl-[acyl-carrier protein] -> H2O + Trans-Hexadec-2-enoyl-[acyl-carrier protein] in the cytosol. 3-hydroxyacyl-[acyl-carrier-protein] dehydratase (n-C16:0) (EC 4.2.1.59), encoded by WP_004981594.1.
- H+ + NADPH + Trans-Hexadec-2-enoyl-[acyl-carrier protein] -> NADP+ + Palmitoyl-ACP (n-C16:0ACP) in the cytosol. Enoyl-[acyl-carrier-protein] reductase (NADPH) (n-C16:0) (EC 1.3.1.10), no gene assigned.
- H+ + Malonyl-[acyl-carrier protein] + Palmitoyl-ACP (n-C16:0ACP) -> 3-Oxooctadecanoyl-[acyl-carrier protein] + Acyl carrier protein + CO2 in the cytosol. 3-oxoacyl-[acyl-carrier-protein] synthase (n-C18:0) (EC 2.3.1.41), encoded by WP_004988655.1 or WP_004991632.1 or WP_004993799.1 or WP_004994400.1.
- 3-Oxooctadecanoyl-[acyl-carrier protein] + H+ + NADPH <-> (R)-3-Hydroxyoctadecanoyl-[acyl-carrier protein] + NADP+ in the cytosol. 3-oxoacyl-[acyl-carrier-protein] reductase (n-C18:0) (EC 1.1.1.100), encoded by WP_004981596.1 or WP_004990944.1 or WP_004992094.1 or WP_004992415.1.
- (R)-3-Hydroxyoctadecanoyl-[acyl-carrier protein] -> H2O + Trans-octadec-2-enoyl-[acyl-carrier protein] in the cytosol. 3-hydroxyacyl-[acyl-carrier-protein] dehydratase (n-C18:0) (EC 4.2.1.61), encoded by WP_004981594.1.
- H+ + NADPH + Trans-octadec-2-enoyl-[acyl-carrier protein] -> NADP+ + Octadecanoyl-ACP (n-C18:0ACP) in the cytosol. Enoyl-[acyl-carrier-protein] reductase (NADPH) (n-C18:0) (EC 1.3.1.10), no gene assigned.
- Acyl carrier protein + ATP + Tetradecenoate (n-C14:1) -> AMP + Diphosphate + Cis-tetradec-7-enoyl-[acyl-carrier protein] (n-C14:1) in the cytosol. Acyl-[acyl-carrier-protein] synthetase  (n-C14:1) (EC 6.2.1.20), encoded by WP_004982022.1.
- Acyl carrier protein + ATP + Hexadecanoate (n-C16:0) -> AMP + Palmitoyl-ACP (n-C16:0ACP) + Diphosphate in the cytosol. Acyl-[acyl-carrier-protein] synthetase  (n-C16:0) (EC 6.2.1.20), encoded by WP_004982022.1.
- Acyl carrier protein + ATP + Hexadecenoate (n-C16:1) -> AMP + Cis-hexadec-9-enoyl-[acyl-carrier protein] (n-C16:1) + Diphosphate in the cytosol. Acyl-[acyl-carrier-protein] synthetase  (n-C16:1), encoded by WP_004982022.1.
- Acyl carrier protein + ATP + Octadecenoate (n-C18:1) -> AMP + Cis-octadec-11-enoyl-[acyl-carrier protein] (n-C18:1) + Diphosphate in the cytosol. Acyl-[acyl-carrier-protein] synthetase  (n-C18:1), encoded by WP_004982022.1.
- Acyl carrier protein + ATP + Octadecanoate (n-C18:0) -> AMP + Octadecanoyl-ACP (n-C18:0ACP) + Diphosphate in the cytosol. Acyl-[acyl-carrier-protein] synthetase  (n-C18:0) (EC 6.2.1.20), encoded by WP_004982022.1.
- Acyl carrier protein + ATP + Dodecanoate (n-C12:0) -> AMP + Dodecanoyl-ACP (n-C12:0ACP) + Diphosphate in the cytosol. Acyl-[acyl-carrier-protein] synthetase  (n-C12:0) (EC 6.2.1.), encoded by WP_004982022.1.
- Dodecanoyl-ACP (n-C12:0ACP) + H+ + Malonyl-[acyl-carrier protein] -> 3-Oxotetradecanoyl-[acyl-carrier protein] + Acyl carrier protein + CO2 in the cytosol. 3-oxoacyl-[acyl-carrier-protein] synthase (n-C14:0) (EC 2.3.1.86), encoded by WP_004988655.1 or WP_004991632.1 or WP_004993799.1 or WP_004994400.1.
- 3-Oxotetradecanoyl-[acyl-carrier protein] + H+ + NADPH <-> (R)-3-Hydroxytetradecanoyl-[acyl-carrier protein] + NADP+ in the cytosol. 3-oxoacyl-[acyl-carrier-protein] reductase (n-C14:0) (EC 2.3.1.86), encoded by WP_004981596.1 or WP_004990944.1 or WP_004992094.1 or WP_004992415.1.
- (R)-3-Hydroxytetradecanoyl-[acyl-carrier protein] -> H2O + Trans-Tetradec-2-enoyl-[acyl-carrier protein] in the cytosol. 3-hydroxyacyl-[acyl-carrier-protein] dehydratase (n-C14:0) (EC 4.2.1.59), encoded by WP_004981594.1.
- H+ + NADPH + Trans-Tetradec-2-enoyl-[acyl-carrier protein] -> Myristoyl-ACP (n-C14:0ACP) + NADP+ in the cytosol. Enoyl-[acyl-carrier-protein] reductase (NADPH) (n-C14:0) (EC 2.3.1.86), no gene assigned.
- Acyl carrier protein + ATP + Decanoate (n-C10:0) -> AMP + Decanoyl-ACP (n-C10:0ACP) + Diphosphate in the cytosol. Acyl-[acyl-carrier-protein] synthetase  (n-C10:0) (EC 6.2.1.20), encoded by WP_004982022.1.
- Decanoyl-ACP (n-C10:0ACP) + H+ + Malonyl-[acyl-carrier protein] -> 3-Oxododecanoyl-[acyl-carrier protein] + Acyl carrier protein + CO2 in the cytosol. 3-oxoacyl-[acyl-carrier-protein] synthase (n-C12:0) (EC 2.3.1.86), encoded by WP_004988655.1 or WP_004991632.1 or WP_004993799.1 or WP_004994400.1.
- 3-Oxododecanoyl-[acyl-carrier protein] + H+ + NADPH <-> (R)-3-Hydroxydodecanoyl-[acyl-carrier protein] + NADP+ in the cytosol. 3-oxoacyl-[acyl-carrier-protein] reductase (n-C12:0) (EC 2.3.1.86), encoded by WP_004981596.1 or WP_004990944.1 or WP_004992094.1 or WP_004992415.1.
- (R)-3-Hydroxydodecanoyl-[acyl-carrier protein] -> H2O + Trans-Dodec-2-enoyl-[acyl-carrier protein] in the cytosol. 3-hydroxyacyl-[acyl-carrier-protein] dehydratase (n-C12:0) (EC 4.2.1.59), encoded by WP_004981594.1.
- H+ + NADPH + Trans-Dodec-2-enoyl-[acyl-carrier protein] -> Dodecanoyl-ACP (n-C12:0ACP) + NADP+ in the cytosol. Enoyl-[acyl-carrier-protein] reductase (NADPH) (n-C12:0) (EC 2.3.1.86), no gene assigned.
- Acyl carrier protein + ATP + Octanoate (n-C8:0) -> AMP + Octanoyl-ACP (n-C8:0ACP) + Diphosphate in the cytosol. Acyl-[acyl-carrier-protein] synthetase  (n-C8:0) (EC 6.2.1.), encoded by WP_004982022.1.
- 2 D-Alanine + ATP <-> ADP + D-Alanyl-D-alanine + H+ + Phosphate in the cytosol. D-alanine-D-alanine ligase (reversible) (EC 6.3.2.4), encoded by WP_004983022.1.
- D-Alanyl-D-alanine + ATP + UDP-N-acetylmuramoyl-L-alanyl-D-gamma-glutamyl-meso-2,6-diaminopimelate -> ADP + H+ + Phosphate + UDP-N-acetylmuramoyl-L-alanyl-D-glutamyl-meso-2,6-diaminopimeloyl-D-alanyl-D-alanine in the cytosol. UDP-N-acetylmuramoyl-L-alanyl-D-glutamyl-meso-2,6-diaminopimeloyl-D-alanyl-D-alanine synthetase (EC 6.3.2.10), encoded by WP_004989224.1.
- Undecaprenyl phosphate + UDP-N-acetylmuramoyl-L-alanyl-D-glutamyl-meso-2,6-diaminopimeloyl-D-alanyl-D-alanine -> Undecaprenyl-diphospho-N-acetylmuramoyl-L-alanyl-D-glutamyl-meso-2,6-diaminopimeloyl-D-alanyl-D-alanine + UMP in the cytosol. Phospho-N-acetylmuramoyl-pentapeptide-transferase (meso-2,6-diaminopimelate) (EC 2.7.8.13), encoded by WP_004989225.1.
- UDP-N-acetyl-D-glucosamine + Undecaprenyl-diphospho-N-acetylmuramoyl-L-alanyl-D-glutamyl-meso-2,6-diaminopimeloyl-D-alanyl-D-alanine -> H+ + Undecaprenyl-diphospho-N-acetylmuramoyl-(N-acetylglucosamine)-L-ala-D-glu-meso-2,6-diaminopimeloyl-D-ala-D-ala + UDP in the cytosol. UDP-N-acetylglucosamine-N-acetylmuramyl-(pentapeptide)pyrophosphoryl-undecaprenol N-acetylglucosamine transferase (EC 2.4.1.227), encoded by WP_004989232.1.
- Undecaprenyl-diphospho-N-acetylmuramoyl-(N-acetylglucosamine)-L-ala-D-glu-meso-2,6-diaminopimeloyl-D-ala-D-ala [cytosol] <-> Undecaprenyl-diphospho-N-acetylmuramoyl-(N-acetylglucosamine)-L-ala-D-glu-meso-2,6-diaminopimeloyl-D-ala-D-ala [extracellular space]. PBP substrate translocator, encoded by WP_004990872.1.
- Two linked disacharide pentapeptide murein units (uncrosslinked, middle of chain) + Undecaprenyl-diphospho-N-acetylmuramoyl-(N-acetylglucosamine)-L-ala-D-glu-meso-2,6-diaminopimeloyl-D-ala-D-ala -> H+ + Three linked disacharide pentapeptide murein units (uncrosslinked, middle of chain) + Undecaprenyl diphosphate in the extracellular space. Murein polymerizing transglycosylase 2 (three linked units), encoded by WP_004985230.1.
- Three linked disacharide pentapeptide murein units (uncrosslinked, middle of chain) -> 2 D-Alanine + Three disacharide linked murein units (pentapeptide crosslinked tetrapeptide (A2pm->D-ala) tetrapeptide corsslinked tetrapeptide (A2pm->D-ala)) (middle of chain) in the extracellular space. Murein crosslinking transpeptidase 1A:(A2pm->D-ala) (periplasm), encoded by WP_004985230.1.
- H2O + Three disacharide linked murein units (pentapeptide crosslinked tetrapeptide (A2pm->D-ala) tetrapeptide corsslinked tetrapeptide (A2pm->D-ala)) (middle of chain) -> D-Alanine + Three disacharide linked murein units (tetrapeptide crosslinked tetrapeptide (A2pm->D-ala) & tetrapeptide corsslinked tetrapeptide (A2pm->D-ala)) (middle of chain) in the extracellular space. Murein D,D-carboxypeptidase (murein5px4px4p) (periplasm) (EC 3.4.16.4), encoded by WP_004985779.1.
- 2 Undecaprenyl-diphospho-N-acetylmuramoyl-(N-acetylglucosamine)-L-ala-D-glu-meso-2,6-diaminopimeloyl-D-ala-D-ala -> 2 H+ + Two linked disacharide pentapeptide murein units (uncrosslinked, middle of chain) + 2 Undecaprenyl diphosphate in the extracellular space. Murein polymerizing transglycosylase, encoded by WP_004985230.1.
- Two linked disacharide pentapeptide murein units (uncrosslinked, middle of chain) -> D-Alanine + Two disacharide linked murein units, pentapeptide crosslinked tetrapeptide (A2pm->D-ala) (middle of chain) in the extracellular space. Murein crosslinking transpeptidase 1A:(A2pm->D-ala) (periplasm), encoded by WP_004985230.1.
- H2O + Two disacharide linked murein units, pentapeptide crosslinked tetrapeptide (A2pm->D-ala) (middle of chain) -> D-Alanine + Two disacharide linked murein units, tetrapeptide corsslinked tetrapeptide (A2pm->D-ala) (middle of chain) in the extracellular space. Murein D,D-carboxypeptidase (murein5px4p) (periplasm) (EC 3.4.16.4), encoded by WP_004985779.1.
- Two linked disacharide pentapeptide murein units (uncrosslinked, middle of chain) -> D-Alanyl-D-alanine + Two disacharide linked murein units, pentapeptide corsslinked tripeptide (A2pm->A2pm) (middle of chain) in the extracellular space. Murein crosslinking transpeptidase 1B:(A2pm->A2pm) (periplasm), encoded by WP_004985230.1.
- H2O + Two linked disacharide pentapeptide murein units (uncrosslinked, middle of chain) -> D-Alanine + Two linked disacharide pentapeptide and tetrapeptide murein units (uncrosslinked, middle of chain) in the extracellular space. Murein D,D-carboxypeptidase (murein5p5p) (periplasm) (EC 3.4.16.4), encoded by WP_004985779.1.
- H2O + Two linked disacharide pentapeptide and tetrapeptide murein units (uncrosslinked, middle of chain) -> D-Alanine + Two linked disacharide tetrapeptide murein units (uncrosslinked, middle of chain) in the extracellular space. Murein D,D-carboxypeptidase (murein5p4p) (periplasm) (EC 3.4.16.4), encoded by WP_004985779.1.
- ATP [cytosol] + CoA [cytosol] + Decanoate (n-C10:0) [periplasm] + H+ [periplasm] -> AMP [cytosol] + Decanoyl-CoA (n-C10:0CoA) [cytosol] + H+ [cytosol] + Diphosphate [cytosol]. Fatty-acid-CoA ligase (decanoate transport via vectoral Co-A coupling), encoded by WP_004978595.1 or WP_004981639.1 or WP_004988486.1 or WP_004994415.1 or WP_039831582.1 or WP_043495524.1.
- Decanoyl-CoA (n-C10:0CoA) + H2O -> CoA + Decanoate (n-C10:0) + H+ in the cytosol. Fatty-acid-CoA thioesterase (decanoate) (EC 3.1.2.2), encoded by WP_004987760.1.
- ATP [cytosol] + CoA [cytosol] + Dodecanoate (n-C12:0) [periplasm] + H+ [periplasm] -> AMP [cytosol] + Dodecanoyl-CoA (n-C12:0CoA) [cytosol] + H+ [cytosol] + Diphosphate [cytosol]. Fatty-acid-CoA ligase (dodecanoate transport via vectoral Co-A coupling), encoded by WP_004978595.1 or WP_004981639.1 or WP_004988486.1 or WP_004994415.1 or WP_039831582.1 or WP_043495524.1.
- Dodecanoyl-CoA (n-C12:0CoA) + H2O -> CoA + Dodecanoate (n-C12:0) + H+ in the cytosol. Fatty-acid-CoA thioesterase (dodecanoate) (EC 3.1.2.2), encoded by WP_004987760.1.
- ATP [cytosol] + CoA [cytosol] + H+ [periplasm] + Tetradecanoate (n-C14:0) [periplasm] -> AMP [cytosol] + H+ [cytosol] + Diphosphate [cytosol] + Tetradecanoyl-CoA (n-C14:0CoA) [cytosol]. Fatty-acid-CoA ligase (tetradecanoate transport via vectoral Co-A coupling), encoded by WP_004978595.1 or WP_004981639.1 or WP_004988486.1 or WP_004994415.1 or WP_039831582.1 or WP_043495524.1.
- H2O + Tetradecanoyl-CoA (n-C14:0CoA) -> CoA + H+ + Tetradecanoate (n-C14:0) in the cytosol. Fatty-acid-CoA thioesterase (tetradecanoate) (EC 3.1.2.2), encoded by WP_004987760.1 or WP_043494833.1.
- ATP [cytosol] + CoA [cytosol] + H+ [periplasm] + Tetradecenoate (n-C14:1) [periplasm] -> AMP [cytosol] + H+ [cytosol] + Diphosphate [cytosol] + Tetradecenoyl-CoA (n-C14:1CoA) [cytosol]. Fatty-acid-CoA ligase (tetradecenoate transport via vectoral Co-A coupling), encoded by WP_004978595.1 or WP_004981639.1 or WP_004994415.1 or WP_039831582.1 or WP_043495524.1.
- H2O + Tetradecenoyl-CoA (n-C14:1CoA) -> CoA + H+ + Tetradecenoate (n-C14:1) in the cytosol. Fatty-acid-CoA thioesterase (tetradecenoate), encoded by WP_004987760.1.
- ATP [cytosol] + CoA [cytosol] + H+ [periplasm] + Hexadecanoate (n-C16:0) [periplasm] -> AMP [cytosol] + H+ [cytosol] + Palmitoyl-CoA (n-C16:0CoA) [cytosol] + Diphosphate [cytosol]. Fatty-acid-CoA ligase (hexadecanoate transport via vectoral Co-A coupling), encoded by WP_004978595.1 or WP_004981639.1 or WP_004988486.1 or WP_004994415.1 or WP_039831582.1 or WP_043495524.1.
- H2O + Palmitoyl-CoA (n-C16:0CoA) -> CoA + H+ + Hexadecanoate (n-C16:0) in the cytosol. Fatty-acid-CoA thioesterase (hexadecanoate) (EC 3.1.2.22), encoded by WP_004987760.1 or WP_043494833.1.
- ATP [cytosol] + CoA [cytosol] + H+ [periplasm] + Hexadecenoate (n-C16:1) [periplasm] -> AMP [cytosol] + H+ [cytosol] + Hexadecenoyl-CoA (n-C16:1CoA) [cytosol] + Diphosphate [cytosol]. Fatty-acid-CoA ligase (hexadecenoate transport via vectoral Co-A coupling), encoded by WP_004978595.1 or WP_004981639.1 or WP_004994415.1 or WP_039831582.1 or WP_043495524.1.
- H2O + Hexadecenoyl-CoA (n-C16:1CoA) -> CoA + H+ + Hexadecenoate (n-C16:1) in the cytosol. Fatty-acid-CoA thioesterase (hexadecenoate), encoded by WP_004987760.1 or WP_043494833.1.
- ATP [cytosol] + CoA [cytosol] + H+ [periplasm] + Octadecanoate (n-C18:0) [periplasm] -> AMP [cytosol] + H+ [cytosol] + Diphosphate [cytosol] + Stearoyl-CoA (n-C18:0CoA) [cytosol]. Fatty-acid-CoA ligase (octadecanoate transport via vectoral Co-A coupling), encoded by WP_004978595.1 or WP_004981639.1 or WP_004994415.1 or WP_039831582.1 or WP_043495524.1.
- H2O + Stearoyl-CoA (n-C18:0CoA) -> CoA + H+ + Octadecanoate (n-C18:0) in the cytosol. Fatty-acid-CoA thioesterase (octadecanoate) (EC 3.1.2.2), encoded by WP_004987760.1.
- ATP [cytosol] + CoA [cytosol] + H+ [periplasm] + Octadecenoate (n-C18:1) [periplasm] -> AMP [cytosol] + H+ [cytosol] + Octadecenoyl-CoA (n-C18:1CoA) [cytosol] + Diphosphate [cytosol]. Fatty-acid-CoA ligase (octadecenoate transport via vectoral Co-A coupling), encoded by WP_004978595.1 or WP_004981639.1 or WP_004994415.1 or WP_039831582.1 or WP_043495524.1.
- H2O + Octadecenoyl-CoA (n-C18:1CoA) -> CoA + H+ + Octadecenoate (n-C18:1) in the cytosol. Fatty-acid-CoA thioesterase (octadecenoate), encoded by WP_004987760.1.
- ATP [cytosol] + CoA [cytosol] + H+ [periplasm] + Hexanoate (n-C6:0) [periplasm] -> AMP [cytosol] + H+ [cytosol] + Hexanoyl-CoA (n-C6:0CoA) [cytosol] + Diphosphate [cytosol]. Fatty-acid-CoA ligase (hexanoate transport via vectoral Co-A coupling), encoded by WP_004978595.1 or WP_004981639.1 or WP_004988486.1 or WP_004994415.1 or WP_039831582.1 or WP_043495524.1.
- H2O + Hexanoyl-CoA (n-C6:0CoA) -> CoA + H+ + Hexanoate (n-C6:0) in the cytosol. Fatty-acid-CoA thioesterase (hexanoate), encoded by WP_004987760.1.
- ATP [cytosol] + CoA [cytosol] + H+ [periplasm] + Octanoate (n-C8:0) [periplasm] -> AMP [cytosol] + H+ [cytosol] + Octanoyl-CoA (n-C8:0CoA) [cytosol] + Diphosphate [cytosol]. Fatty-acid-CoA ligase (octanoate transport via vectoral Co-A coupling), encoded by WP_004978595.1 or WP_004981639.1 or WP_004988486.1 or WP_004994415.1 or WP_039831582.1 or WP_043495524.1.
- H2O + Octanoyl-CoA (n-C8:0CoA) -> CoA + H+ + Octanoate (n-C8:0) in the cytosol. Fatty-acid-CoA thioesterase (octanoate), encoded by WP_004987760.1.
- Acetyl-CoA + D-Glucosamine 1-phosphate -> N-Acetyl-D-glucosamine 1-phosphate + CoA + H+ in the cytosol. Glucosamine-1-phosphate N-acetyltransferase (EC 2.3.1.157), encoded by WP_004987037.1.
- N-Acetyl-D-glucosamine 1-phosphate + H+ + UTP -> Diphosphate + UDP-N-acetyl-D-glucosamine in the cytosol. UDP-N-acetylglucosamine diphosphorylase (EC 2.7.7.23), encoded by WP_004987037.1.
- Phosphoenolpyruvate + UDP-N-acetyl-D-glucosamine -> Phosphate + UDP-N-acetyl-3-O-(1-carboxyvinyl)-D-glucosamine in the cytosol. UDP-N-acetylglucosamine 1-carboxyvinyltransferase (EC 2.5.1.7), encoded by WP_004982073.1 or WP_004987463.1.
- H+ + NADPH + UDP-N-acetyl-3-O-(1-carboxyvinyl)-D-glucosamine -> NADP+ + UDP-N-acetylmuramate in the cytosol. UDP-N-acetylenolpyruvoylglucosamine reductase (EC 1.3.1.98), encoded by WP_004984563.1.
- L-Alanine + ATP + UDP-N-acetylmuramate -> ADP + H+ + Phosphate + UDP-N-acetylmuramoyl-L-alanine in the cytosol. UDP-N-acetylmuramoyl-L-alanine synthetase (EC 6.3.2.8), encoded by WP_004981918.1.
- ATP + D-Glutamate + UDP-N-acetylmuramoyl-L-alanine -> ADP + H+ + Phosphate + UDP-N-acetylmuramoyl-L-alanyl-D-glutamate in the cytosol. UDP-N-acetylmuramoyl-L-alanyl-D-glutamate synthetase (EC 6.3.2.9), encoded by WP_086015516.1.
- Meso-2,6-Diaminoheptanedioate + ATP + UDP-N-acetylmuramoyl-L-alanyl-D-glutamate -> ADP + H+ + Phosphate + UDP-N-acetylmuramoyl-L-alanyl-D-gamma-glutamyl-meso-2,6-diaminopimelate in the cytosol. UDP-N-acetylmuramoyl-L-alanyl-D-glutamyl-meso-2,6-diaminopimelate synthetase (EC 6.3.2.13), encoded by WP_004989223.1 or WP_004991164.1.
- CTP + D-Glucose 1-phosphate + H+ <-> Diphosphate + CDP-glucose in the cytosol. Alpha-D-glucose cytidylyltransferase (EC 2.7.7.33), no gene assigned.
- CDP-glucose -> H2O + CDP-4-dehydro-6-deoxy-D-glucose in the cytosol. CDP glucose 4 6 dehydratase (EC 4.2.1.45), no gene assigned.
- H+ + NADH + CDP-4-dehydro-6-deoxy-D-glucose -> H2O + NAD+ + CDP-4-dehydro-3-6-dideoxy-D-glucose in the cytosol. CDP 4 dehydro 6 deoxyglucose reductase, no gene assigned.
- H+ + NADH + CDP-4-dehydro-3-6-dideoxy-D-glucose -> NAD+ + CDP-abequose in the cytosol. CDP abequose synthase, no gene assigned.
- CDP-abequose + Undecaprenyl diphosphate galactose-rhamnose-mannose -> CDP + H+ + Undecaprenyl diphosphate galactose-rhamnose-mannose-abequose in the cytosol. Abequosyl transferase, no gene assigned.
- Acetyl-CoA + Undecaprenyl diphosphate galactose-rhamnose-mannose-abequose -> CoA + Undecaprenyl diphosphate galactose-rhamnose-mannose-abequose-acetyl in the cytosol. O-antigen Acetyl-Transferase, no gene assigned.
- DTTP + D-Glucose 1-phosphate + H+ -> DTDPglucose + Diphosphate in the cytosol. Glucose-1-phosphate thymidylyltransferase (EC 2.7.7.24), no gene assigned.
- DTDPglucose -> DTDP-4-dehydro-6-deoxy-D-glucose + H2O in the cytosol. DTDPglucose 4,6-dehydratase (EC 4.2.1.46), encoded by WP_004981210.1 or WP_004989678.1 or WP_004992308.1 or WP_004993438.1 or WP_026085189.1.
- DTDP-4-dehydro-6-deoxy-D-glucose -> DTDP-4-dehydro-6-deoxy-L-mannose in the cytosol. DTDP-4-dehydrorhamnose 3,5-epimerase (EC 5.1.3.13), encoded by WP_004988175.1.
- DTDP-4-dehydro-6-deoxy-L-mannose + H+ + NADPH -> DTDP-L-rhamnose + NADP+ in the cytosol. DTDP-4-dehydrorhamnose reductase (EC 1.1.1.133), encoded by WP_004988172.1 or WP_043493883.1.
- DTDP-L-rhamnose + Undecaprenyl diphosphate galactose -> DTDP + H+ + Undecaprenyl diphosphate galactose-rhamnose in the cytosol. Rhamnosyl transferase, no gene assigned.
- GDP-D-mannose + Undecaprenyl diphosphate galactose-rhamnose -> GDP + H+ + Undecaprenyl diphosphate galactose-rhamnose-mannose in the cytosol. Mannosyl transferase, no gene assigned.
- D-Glucose 1-phosphate + H+ + UTP -> Diphosphate + UDPglucose in the cytosol. UTP-glucose-1-phosphate uridylyltransferase (irreversible) (EC 2.7.7.9), encoded by WP_004986897.1 or WP_004988168.1.
- H2O + 2 NAD+ + UDPglucose -> 3 H+ + 2 NADH + UDP-D-glucuronate in the cytosol. UDPglucose 6-dehydrogenase (EC 1.1.1.22), encoded by WP_004984373.1 or WP_004985568.1 or WP_004987192.1.
- D-Fructose 6-phosphate + L-Glutamine -> D-Glucosamine 6-phosphate + L-Glutamate in the cytosol. Glutamine-fructose-6-phosphate transaminase (EC 2.6.1.16), encoded by WP_004984470.1 or WP_004987722.1 or WP_016827393.1.
- D-Glucosamine 1-phosphate <-> D-Glucosamine 6-phosphate in the cytosol. Phosphoglucosamine mutase (EC 5.4.2.10), encoded by WP_004992125.1.
- D-Glutamate <-> L-Glutamate in the cytosol. Glutamate racemase (EC 5.1.1.3), no gene assigned.
- GDP + H+ + D-Mannose 1-phosphate -> GDP-D-mannose + Phosphate in the cytosol. Mannose-1-phosphate guanylyltransferase (GDP) (EC 2.7.7.22), encoded by WP_004986517.1 or WP_004992307.1.
- GDP-D-mannose + H2O -> GDP + H+ + D-Mannose in the cytosol. GDP-mannose mannosyl hydrolase, no gene assigned.
- H2O + Two linked disacharide pentapeptide and tripeptide murein units (uncrosslinked, middle of chain) -> D-Alanine + Two linked disacharide tetrapeptide and tripeptide murein units (uncrosslinked, middle of chain) in the extracellular space. Murein D,D-carboxypeptidase (murein5p3p) (periplasm) (EC 3.4.16.4), encoded by WP_004985779.1.
- H2O + 1D-myo-Inositol 1-phosphate -> Myo-Inositol + Phosphate in the cytosol. Myo-inositol 1-phosphatase (EC 3.1.3.25), encoded by WP_004982448.1 or WP_004983634.1.
- H2O + Undecaprenyl diphosphate -> H+ + Phosphate + Undecaprenyl phosphate in the cytosol. Undecaprenyl-diphosphatase, encoded by WP_004986342.1 or WP_004990971.1.
- 2 H+ + Undecaprenyl phosphate + UDPgalactose -> UMP + Undecaprenyl diphosphate galactose in the cytosol. Undecaprenol-phosphate galactosephosphotransferase, no gene assigned.

Genes: WP_004981594.1, WP_004981596.1, WP_004990944.1, WP_004992094.1, WP_004992415.1, WP_004988655.1, WP_004991632.1, WP_004993799.1, WP_004994400.1, WP_004982022.1, WP_004983022.1, WP_004987760.1, WP_043494833.1, WP_004978595.1, WP_004981639.1, WP_004988486.1, WP_004994415.1, WP_039831582.1, WP_043495524.1, WP_004987037.1, WP_004986897.1, WP_004988168.1, WP_004984470.1, WP_004987722.1, WP_016827393.1, WP_004986517.1, WP_004992307.1, WP_004985230.1, WP_004985779.1, WP_004982448.1, WP_004983634.1, WP_004989225.1, WP_004992125.1, WP_004988175.1, WP_004988172.1, WP_043493883.1, WP_004981210.1, WP_004989678.1, WP_004992308.1, WP_004993438.1, WP_026085189.1, WP_004989223.1, WP_004991164.1, WP_004990872.1, WP_004982073.1, WP_004987463.1, WP_004989232.1, WP_086015516.1, WP_004981918.1, WP_004984563.1, WP_004986342.1, WP_004990971.1, WP_004984373.1, WP_004985568.1, WP_004987192.1, WP_004989224.1